Organism: Triticum dicoccoides
Source: MapMan bin assignment (PLAZA 5.0)

Genes assigned to this bin (8):
LOC119327498 LOC119328871 LOC119336384 TRIDC1AG014810 TRIDC7AG017070 TRIDC7AG046560 TRIDC7BG020080 TRIDC7BG041140

MapMan bin: Lipid metabolism > lipid degradation > fatty acid degradation > core beta-oxidation > acyl CoA oxidase (ACX)
Identifier: 5.7.3.2.1
Parent bin: Lipid metabolism > lipid degradation > fatty acid degradation > core beta-oxidation
